Organism: Isoptericola jiangsuensis. Proteins placed by automatic annotation (unreviewed entries).

Sub-pathway: 5-aminolevulinate from L-glutamyl-tRNA(Glu)
Step 1 of 2: glutamyl-tRNA reductase (EC 1.2.1.70). Genes: hemA (ATJ88_3407, A0A2A9F1M4)
  (S)-4-amino-5-oxopentanoate + tRNA(Glu) + NADP(+) = L-glutamyl-tRNA(Glu) + NADPH + H(+) [RHEA:12344]
Step 2 of 2: glutamate-1-semialdehyde 2,1-aminomutase (EC 5.4.3.8). Genes: hemL (ATJ88_3413, A0A2A9EZU8)
  (S)-4-amino-5-oxopentanoate = 5-aminolevulinate [RHEA:14265]

Sub-pathway: coproporphyrinogen-III from 5-aminolevulinate
Step 1 of 4: porphobilinogen synthase (EC 4.2.1.24). Genes: ATJ88_3412 (A0A2A9F1I5)
  2 5-aminolevulinate = porphobilinogen + 2 H2O + H(+) [RHEA:24064]
Step 4 of 4: uroporphyrinogen decarboxylase (EC 4.1.1.37). Genes: hemE (ATJ88_3408, A0A2A9F2A7)
  uroporphyrinogen III + 4 H(+) = coproporphyrinogen III + 4 CO2 [RHEA:19865]

Pathway: protoporphyrin-IX biosynthesis (porphyrin-containing compound metabolism) in Isoptericola jiangsuensis.
